Organism: Rubellimicrobium roseum. Proteins placed by automatic annotation (unreviewed entries).

Sub-pathway: glycine from L-serine
Step 1 of 1: glycine hydroxymethyltransferase (EC 2.1.2.1). Genes: glyA (FHG71_10950, A0A5C4NE96)
  (6R)-5,10-methylene-5,6,7,8-tetrahydrofolate + glycine + H2O = (6S)-5,6,7,8-tetrahydrofolate + L-serine [RHEA:15481]

Pathway: glycine biosynthesis (amino-acid biosynthesis) in Rubellimicrobium roseum.
